Protein homeostasis > ubiquitin-proteasome system > membrane-associated protein degradation > ER-associated protein degradation (ERAD) > HRD1 E3 ubiquitin ligase complex > associated plant-specific component EBS7
Petunia axillaris, MapMan bin assignment (PLAZA 5.0)

Identifier: 19.2.4.2.1.5
Parent bin: Protein homeostasis > ubiquitin-proteasome system > membrane-associated protein degradation > ER-associated protein degradation (ERAD) > HRD1 E3 ubiquitin ligase complex

Genes assigned to this bin (1):
- Peaxi162Scf01600g00016
